Organism: Galdieria sulphuraria
Source: MapMan bin assignment (Mercator4 X4, Ensembl Plants 39)

Genes assigned to this bin (2):
- Gasu_04550 (monovalent cation:H+ antiporter-2, CPA2 family)
- Gasu_36900 (monovalent cation:H+ antiporter-2, CPA2 family)

MapMan bin: Solute transport > carrier-mediated transport > CPA superfamily > CPA-2 family > proton:potassium cation antiporter (KEA-type)
Identifier: 24.2.8.2.2
Parent bin: Solute transport > carrier-mediated transport > CPA superfamily > CPA-2 family
